Siroheme biosynthesis in Pantoea conspicua

Class: Porphyrin-containing compound metabolism. Proteins placed by automatic annotation (unreviewed entries).

Sub-pathway: precorrin-2 from uroporphyrinogen III
Step 1 of 1: uroporphyrinogen-III C-methyltransferase (EC 2.1.1.107); sirohydrochlorin ferrochelatase (EC 4.99.1.4); precorrin-2 dehydrogenase (EC 1.3.1.76). Genes: cysG (HA41_10920, A0A1X1BVZ5), cysG (HA41_07310, A0A1X1BY65)
  uroporphyrinogen III + 2 S-adenosyl-L-methionine = precorrin-2 + 2 S-adenosyl-L-homocysteine + H(+) [RHEA:32459]
  siroheme + 2 H(+) = sirohydrochlorin + Fe(2+) [RHEA:24360]
  precorrin-2 + NAD(+) = sirohydrochlorin + NADH + 2 H(+) [RHEA:15613]

Not placed at a step:
Other members. Genes: HA41_07500 (A0A1X1BXV1)
